Organism: Nitrosomonas communis. Proteins placed by automatic annotation (unreviewed entries).

Sub-pathway: precorrin-2 from uroporphyrinogen III
Step 1 of 1: uroporphyrinogen-III C-methyltransferase (EC 2.1.1.107); precorrin-2 dehydrogenase (EC 1.3.1.76); sirohydrochlorin ferrochelatase (EC 4.99.1.4). Genes: cysG (SAMN05421863_101013, A0A1I4MGD4)
  uroporphyrinogen III + 2 S-adenosyl-L-methionine = precorrin-2 + 2 S-adenosyl-L-homocysteine + H(+) [RHEA:32459]
  precorrin-2 + NAD(+) = sirohydrochlorin + NADH + 2 H(+) [RHEA:15613]
  siroheme + 2 H(+) = sirohydrochlorin + Fe(2+) [RHEA:24360]
Step 1 of 1: uroporphyrinogen-III C-methyltransferase (EC 2.1.1.107); sirohydrochlorin ferrochelatase (EC 4.99.1.4); precorrin-2 dehydrogenase (EC 1.3.1.76). Genes: cysG (AAW31_05755, A0A0F7KF33)
  uroporphyrinogen III + 2 S-adenosyl-L-methionine = precorrin-2 + 2 S-adenosyl-L-homocysteine + H(+) [RHEA:32459]
  siroheme + 2 H(+) = sirohydrochlorin + Fe(2+) [RHEA:24360]
  precorrin-2 + NAD(+) = sirohydrochlorin + NADH + 2 H(+) [RHEA:15613]

Pathway: siroheme biosynthesis (porphyrin-containing compound metabolism) in Nitrosomonas communis.
